# Carbon fixation in photosynthetic organisms - Candidatus Phytoplasma solani
KEGG pathway psol00710
Organism: Candidatus Phytoplasma solani (Prokaryotes > Bacteria > Mycoplasmatota > Phytoplasma)
Genes are placed on KEGG's reference pathway by orthology. The organism may not use every step.
Only part of this genome's gene assignments is listed here.
Class: Metabolism > Energy metabolism

[Reactions]
- 3-Phospho-D-glycerate => 3-Phospho-D-glyceroyl phosphate. ATP + 3-Phospho-D-glycerate <=> ADP + 3-Phospho-D-glyceroyl phosphate (R01512, EC 2.7.2.3). Catalysed by phosphoglycerate kinase: pgk (S284_03330).
- 3-Phospho-D-glyceroyl phosphate => D-Glyceraldehyde 3-phosphate. D-Glyceraldehyde 3-phosphate + Orthophosphate + NAD+ <=> 3-Phospho-D-glyceroyl phosphate + NADH + H+ (R01061, EC 1.2.1.12). Catalysed by glyceraldehyde 3-phosphate dehydrogenase (phosphorylating): gapA (S284_03340).
- D-Glyceraldehyde 3-phosphate <=> Glycerone phosphate (R01015, EC 5.3.1.1). Catalysed by triosephosphate isomerase (TIM): tpiA (S284_03300).
- D-Glyceraldehyde 3-phosphate + Glycerone phosphate => D-Fructose 1,6-bisphosphate. D-Fructose 1,6-bisphosphate <=> Glycerone phosphate + D-Glyceraldehyde 3-phosphate (R01068, EC 4.1.2.13). Catalysed by fructose-bisphosphate aldolase, class II: fba (S284_03320).
- D-Erythrose 4-phosphate + Glycerone phosphate => Sedoheptulose 1,7-bisphosphate. Sedoheptulose 1,7-bisphosphate <=> Glycerone phosphate + D-Erythrose 4-phosphate (R01829, EC 4.1.2.13). Catalysed by fructose-bisphosphate aldolase, class II: fba.
